MapMan bin: Photosynthesis > photophosphorylation > photosystem II > photosynthetic acclimation > non-photochemical quenching (NPQ) > qE/qZ-type quenching > xanthophyll cycle > violaxanthin de-epoxidase (VDE)
Species: Glycine max
Database: MapMan bin assignment (PLAZA 5.0)
Identifier: 1.1.1.5.3.1.2.1
Parent bin: Photosynthesis > photophosphorylation > photosystem II > photosynthetic acclimation > non-photochemical quenching (NPQ) > qE/qZ-type quenching > xanthophyll cycle

Genes assigned to this bin (2):
- LOC100778118 (violaxanthin de-epoxidase, chloroplastic-like)
- LOC100816085 (violaxanthin de-epoxidase, chloroplastic-like)
